Threonine biosynthesis in Ignatzschineria rhizosphaerae HR5S32

Genome GCF_022655595.1 (Gammaproteobacteria); 1 of 3 orthologous groups present.

- ThrC, Threonine synthase (COG0498; EC 4.2.3.1): MMG00_RS07800 (WP_242147094.1, 467 aa)
  O-phospho-L-homoserine + H2O = L-threonine + phosphate
Not found in this genome: ThrB (COG0083), SrkA (COG2334)
